A KEGG organism pathway
Organism: Desmodus rotundus (common vampire bat) (Eukaryotes > Animals > Mammals > Chiroptera)
Projected from a reference pathway through KEGG orthologs, so not all of it need apply to this organism.

Interactions and regulation (reference wiring, genes placed by orthology):
Key: -> activation, -| inhibition, => induced expression, =| repressed expression, --- binding, -+- dissociation, ..> indirect effect, -/- lost interaction, ... state change.
SRC -> 112297214 [FCGR2A] (phosphorylation)
112297214 [FCGR2A] -> RAC1 (indirect effect)
RAC1 -> the complex of WASF1/WASF2/WASF3 + ABI1 + NCKAP1/NCKAP1L + CYFIP1/CYFIP2 + BRK1
CYTH1 group (CYTH1, CYTH2, CYTH3, CYTH4) -> ARF6
ARF6 -> ARF1
ARF1 -> the complex of WASF1/WASF2/WASF3 + ABI1 + NCKAP1/NCKAP1L + CYFIP1/CYFIP2 + BRK1
ARHGEF1 -> RHOA/112307557 [RHOA]; CDC42
CDC42 -> ACTG1/ACTB (indirect effect)
RHOA/112307557 [RHOA] -> ACTG1/ACTB (indirect effect)
WASF1/WASF2/WASF3 -> ACTR2 group (ACTR2, ACTR3B, ACTR3, ARPC5, ARPC5L, ARPC4, ARPC3, ARPC1A, ARPC1B, ARPC2, 112306229 [ARPC5])
ACTR2 group -> ACTG1/ACTB
MYO1F group (MYO1F, MYO1G, MYO1B, MYO1C, MYO1D, MYO1H, MYO1E, MYO1A, MYO5A, MYO5C, MYO5B, MYO6, MYO10, MYH10, MYH14, MYH11, MYH9) --- ACTG1/ACTB
RAC1 -> WASF2
WASF2 -> ACTR2 group
F2 -> LPAR1 group (LPAR1, LPAR2, LPAR4, LPAR5, F2R)
LPAR1 group -> GNA12/GNA13
GNA12/GNA13 -> ARHGEF1/ARHGEF11/ARHGEF12
ARHGEF1/ARHGEF11/ARHGEF12 -> RHOA/112307557 [RHOA]
RHOA/112307557 [RHOA] -> ROCK1/ROCK2
1-Acyl-sn-glycerol 3-phosphate -> LPAR1 group
NHERF1 -> EZR
EZR -> RHOA/112307557 [RHOA] (indirect effect)
TUBA4A group (TUBA4A, TUBA8, TUBA1B, TUBAL3, 112301743 [TUBA], 112301806 [TUBA], 112307926 [TUBA], 112318375 [TUBA], 112318638 [TUBA]) -| ARHGEF2
ARHGEF2 -> RHOA/112307557 [RHOA]
CDC42 -> WASL
WASL -> ACTR2 group
TUBB3 group (TUBB3, TUBB2B, TUBB2A, TUBB, TUBB1, TUBB4B, TUBB4A, TUBB6) -| ARHGEF2
IL1B -> IL1R1
IL1R1 -> the complex of MYD88 + TIRAP
PTPN6/PTPN11 -| TRAF6
TRAF6 -> the complex of TAB1/TAB2/TAB3 + MAP3K7
the complex of TAB1/TAB2/TAB3 + MAP3K7 -> the complex of IKBKB + CHUK + IKBKG (phosphorylation)
the complex of TAB1/TAB2/TAB3 + MAP3K7 -> MAPK1/MAPK3; MAPK9/MAPK8/MAPK10; MAPK14 group (MAPK14, MAPK13, MAPK12, MAPK11) (indirect effect)
the complex of IKBKB + CHUK + IKBKG phosphorylates NFKBIA/NFKBIB
NFKBIA/NFKBIB -+- the complex of RELA + NFKB1
the complex of RELA + NFKB1 => TNF; IL1B; IL6; CXCL8
MAPK9/MAPK8/MAPK10 -> FOS/JUN (phosphorylation)
FOS/JUN => TNF; IL1B; IL6; CXCL8
MAPK1/MAPK3 -> FOS/JUN (phosphorylation)
MAPK14 group -> FOS/JUN (phosphorylation)
NCK1/NCK2 -> WIPF1/WIPF3/WIPF2
WIPF1/WIPF3/WIPF2 -> WASL
Lipopolysaccharide -> TLR4
TLR4 -> the complex of MYD88 + TIRAP
TLR5 -> MYD88
MYD88 -> IRAK1/IRAK4
IRAK1/IRAK4 -> TRAF6
RPS3 -> RELA
TNF -> TNFRSF1A
TNFRSF1A -> TRADD; the complex of FADD + TRADD
TRADD -> TRAF2
TRAF2 -> RIPK1
RIPK1 -> the complex of TAB1/TAB2/TAB3 + MAP3K7
the complex of FADD + TRADD -> CASP8
CASP8 -> CASP3; CASP7
GAPDH group (GAPDH, 112300915 [GAPDH], 112304834 [GAPDH], 112304977 [GAPDH], 112309911 [GAPDH], 112313136 [GAPDH], 112315864 [GAPDH], 112316500 [GAPDH], 112317239 [GAPDH], 112318647 [GAPDH], 112321514 [GAPDH], 112322594 [GAPDH], 112323174 [GAPDH], 112323175 [GAPDH]) -> TRAF2
TNFSF10 -> 112305008 [TNFRSF10A_B]/112317424 [TNFRSF10A_B]
112305008 [TNFRSF10A_B]/112317424 [TNFRSF10A_B] -> FADD
FADD -> CASP8
FASLG -> FAS
FAS -> FADD
TMBIM6 -| BAK1; BAX
BAX -> CYCS/112320658 [CYC]/112322221 [CYC] (indirect effect)
CYCS/112320658 [CYC]/112322221 [CYC] -> CASP9
CASP9 -> CASP3; CASP7
BAK1 -> CYCS/112320658 [CYC]/112322221 [CYC] (indirect effect)
ABCF2 -| CASP9 (indirect effect)
NAIP -> NLRP4
NLRP4 -> the complex of PYCARD/112304871 [PYCARD] + CASP1
NLRP3 -> the complex of PYCARD/112304871 [PYCARD] + CASP1
Lipopolysaccharide -> 112314268 [CASP4]/112314306 [CASP4]/112314322 [CASP4]
112314268 [CASP4]/112314306 [CASP4]/112314322 [CASP4] -> CASP1
CASP1 -> IL18; IL1B

Genes:
112300915: glyceraldehyde-3-phosphate dehydrogenase-like [K00134; EC 1.2.1.12]
112304834: glyceraldehyde-3-phosphate dehydrogenase-like isoform X1 [K00134; EC 1.2.1.12]
112304977: glyceraldehyde-3-phosphate dehydrogenase-like [K00134; EC 1.2.1.12]
112309911: LOW QUALITY PROTEIN: glyceraldehyde-3-phosphate dehydrogenase-like [K00134; EC 1.2.1.12]
112313136: LOW QUALITY PROTEIN: glyceraldehyde-3-phosphate dehydrogenase-like [K00134; EC 1.2.1.12]
112315864: glyceraldehyde-3-phosphate dehydrogenase-like [K00134; EC 1.2.1.12]
112316500: LOW QUALITY PROTEIN: glyceraldehyde-3-phosphate dehydrogenase-like [K00134; EC 1.2.1.12]
112317239: glyceraldehyde-3-phosphate dehydrogenase-like [K00134; EC 1.2.1.12]
112318647: LOW QUALITY PROTEIN: glyceraldehyde-3-phosphate dehydrogenase-like [K00134; EC 1.2.1.12]
112321514: glyceraldehyde-3-phosphate dehydrogenase-like [K00134; EC 1.2.1.12]
GAPDH (112321904): glyceraldehyde-3-phosphate dehydrogenase [K00134; EC 1.2.1.12]
112322594: LOW QUALITY PROTEIN: glyceraldehyde-3-phosphate dehydrogenase-like [K00134; EC 1.2.1.12]
112323174: LOW QUALITY PROTEIN: glyceraldehyde-3-phosphate dehydrogenase-like [K00134; EC 1.2.1.12]
112323175: LOW QUALITY PROTEIN: glyceraldehyde-3-phosphate dehydrogenase-like [K00134; EC 1.2.1.12]
F2 (112303389): prothrombin [K01313; EC 3.4.21.5]
CASP1 (112314315): caspase-1 [K01370; EC 3.4.22.36]
BAX (112310132): apoptosis regulator BAX [K02159]
CASP3 (112306749): caspase-3 isoform X1 [K02187; EC 3.4.22.56]
FADD (112317320): FAS-associated death domain protein [K02373]
NFKB1 (112317867): nuclear factor NF-kappa-B p105 subunit isoform X1 [K02580]
NFKBIB (112320245): NF-kappa-B inhibitor beta [K02581]
RIPK1 (112297551): receptor-interacting serine/threonine-protein kinase 1 isoform X1 [K02861; EC 2.7.11.1]
RPS3 (112316039): 40S ribosomal protein S3 isoform X1 [K02985]
TNF (112302067): tumor necrosis factor isoform X1 [K03156]
TNFRSF1A (112321955): tumor necrosis factor receptor superfamily member 1A [K03158]
TRADD (112300831): tumor necrosis factor receptor type 1-associated DEATH domain protein isoform X1 [K03171]
TRAF2 (112306448): TNF receptor-associated factor 2 [K03173; EC 2.3.2.27]
TRAF6 (112303407): TNF receptor-associated factor 6 isoform X1 [K03175; EC 2.3.2.27]
F2R (112307510): proteinase-activated receptor 1 [K03914]
LPAR4 (112317954): lysophosphatidic acid receptor 4 [K04275]
LPAR1 (112304468): lysophosphatidic acid receptor 1 [K04289]
LPAR2 (112305257): lysophosphatidic acid receptor 2 [K04291]
GNA12 (112319524): guanine nucleotide-binding protein subunit alpha-12 [K04346]
MAPK1 (112301746): mitogen-activated protein kinase 1 [K04371; EC 2.7.11.24]
MAPK3 (112304801): mitogen-activated protein kinase 3 [K04371; EC 2.7.11.24]
FOS (112311412): proto-oncogene c-Fos [K04379]
IL1R1 (112315147): interleukin-1 receptor type 1 [K04386]
FASLG (112297049): tumor necrosis factor ligand superfamily member 6 [K04389]
FAS (112307358): tumor necrosis factor receptor superfamily member 6 [K04390]
RAC1 (112319549): ras-related C3 botulinum toxin substrate 1 [K04392]
CDC42 (112299195): cell division control protein 42 homolog isoform X1 [K04393]
112314268: caspase-13-like [K04394; EC 3.4.22.57, 3.4.22.64]
112314306: caspase-13-like isoform X1 [K04394; EC 3.4.22.57, 3.4.22.64]
112314322: caspase-13-like [K04394; EC 3.4.22.57, 3.4.22.64]
CASP7 (112300184): caspase-7 [K04397; EC 3.4.22.60]
CASP8 (112307787): caspase-8 [K04398; EC 3.4.22.61]
CASP9 (112299456): caspase-9 [K04399; EC 3.4.22.62]
TAB1 (112322023): TGF-beta-activated kinase 1 and MAP3K7-binding protein 1 [K04403]
TAB2 (112297111): TGF-beta-activated kinase 1 and MAP3K7-binding protein 2 [K04404]
PAK1 (112316047): serine/threonine-protein kinase PAK 1 isoform X1 [K04409; EC 2.7.11.1]
PAK2 (112320635): serine/threonine-protein kinase PAK 2 [K04410; EC 2.7.11.1]
MAP3K7 (112296959): mitogen-activated protein kinase kinase kinase 7 isoform X1 [K04427; EC 2.7.11.25]
MAPK9 (112296379): mitogen-activated protein kinase 9 isoform X1 [K04440; EC 2.7.11.24]
MAPK8 (112305558): mitogen-activated protein kinase 8 isoform X1 [K04440; EC 2.7.11.24]
MAPK10 (112317841): mitogen-activated protein kinase 10 isoform X1 [K04440; EC 2.7.11.24]
MAPK14 (112302047): mitogen-activated protein kinase 14 isoform X1 [K04441; EC 2.7.11.24]
MAPK13 (112302140): mitogen-activated protein kinase 13 [K04441; EC 2.7.11.24]
MAPK12 (112321896): mitogen-activated protein kinase 12 [K04441; EC 2.7.11.24]
MAPK11 (112322057): mitogen-activated protein kinase 11-like [K04441; EC 2.7.11.24]
JUN (112314642): LOW QUALITY PROTEIN: transcription factor AP-1 [K04448]
CHUK (112300474): LOW QUALITY PROTEIN: inhibitor of nuclear factor kappa-B kinase subunit alpha [K04467; EC 2.7.11.10]
112307557: transforming protein RhoA-like isoform X1 [K04513]
RHOA (112309492): transforming protein RhoA [K04513]
ROCK1 (112322916): rho-associated protein kinase 1 isoform X1 [K04514; EC 2.7.11.39]
IL1B (112302944): interleukin-1 beta [K04519]
GNA13 (112316266): guanine nucleotide-binding protein subunit alpha-13 [K04639]
TNFSF10 (112307528): tumor necrosis factor ligand superfamily member 10 [K04721]
112305008: tumor necrosis factor receptor superfamily member 10A-like [K04722]
112317424: tumor necrosis factor receptor superfamily member 10B-like [K04722]
MYD88 (112309628): myeloid differentiation primary response protein MyD88 [K04729]
IRAK1 (112296346): interleukin-1 receptor-associated kinase 1 [K04730; EC 2.7.11.1]
IRAK4 (112318391): interleukin-1 receptor-associated kinase 4 [K04733; EC 2.7.11.1]
NFKBIA (112296519): NF-kappa-B inhibitor alpha [K04734]
RELA (112317202): transcription factor p65 [K04735]
TIRAP (112301793): toll/interleukin-1 receptor domain-containing adapter protein [K05403]
IL6 (112306851): interleukin-6 [K05405]
IL18 (112314192): interleukin-18 [K05482]
BAIAP2 (112298707): BAI1-associated protein 2 [K05627]
ACTG1 (112298712): actin, cytoplasmic 2 [K05692]
ACTB (112319437): actin, cytoplasmic 1 [K05692]
PTPN6 (112321823): tyrosine-protein phosphatase non-receptor type 6 isoform X1 [K05697; EC 3.1.3.48]
TJP1 (112306071): tight junction protein ZO-1 isoform X1 [K05701]
FYN (112297021): tyrosine-protein kinase Fyn [K05703; EC 2.7.10.2]
SRC (112303920): proto-oncogene tyrosine-protein kinase Src [K05704; EC 2.7.10.2]
ITGB1 (112317701): integrin beta-1 [K05719]
PAK3 (112296895): serine/threonine-protein kinase PAK 3 isoform X1 [K05733; EC 2.7.11.1]
WASF2 (112299263): wiskott-Aldrich syndrome protein family member 2 [K05748]
CYFIP1 (112306118): cytoplasmic FMR1 interacting protein [K05749]
CYFIP2 (112319708): cytoplasmic FMR1 interacting protein [K05749]
NCKAP1 (112305820): NCK-associated protein 1 [K05750]
NCKAP1L (112318351): NCK-associated protein 1 [K05750]
BRK1 (112301249): chromosome 3 open reading frame 10 [K05752]
WASF1 (112297330): wiskott-Aldrich syndrome protein family member 1 [K05753]
ARPC5 (112297902): actin-related protein 2/3 complex subunit 5 [K05754]
112306229: actin-related protein 2/3 complex subunit 5-like protein [K05754]
ARPC5L (112306529): actin-related protein 2/3 complex subunit 5-like protein [K05754]
ARPC4 (112301228): actin-related protein 2/3 complex subunit 4 [K05755]
ARPC3 (112310846): LOW QUALITY PROTEIN: actin-related protein 2/3 complex subunit 3 [K05756]
ARPC1A (112314905): actin-related protein 2/3 complex subunit 1A [K05757]
ARPC1B (112314915): actin-related protein 2/3 complex subunit 1B isoform X1 [K05757]
ARPC2 (112307737): actin-related protein 2/3 complex subunit 2 [K05758]
WASF3 (112296215): wiskott-Aldrich syndrome protein family member 3 [K06083]
CLDN2 (112296885): claudin-2 [K06087]
CLDN20 (112297137): claudin-20 [K06087]
CLDN6 (112298480): claudin-6 [K06087]
CLDN9 (112298481): claudin-9 [K06087]
CLDN19 (112299540): claudin-19 [K06087]
CLDN16 (112300910): LOW QUALITY PROTEIN: claudin-16 [K06087]
CLDN1 (112300966): claudin-1 [K06087]
CLDN5 (112301928): claudin-5 [K06087]
CLDN17 (112304019): claudin-17 [K06087]
CLDN8 (112304029): claudin-8 [K06087]
CLDN14 (112304110): claudin-14 [K06087]
CLDN11 (112304835): claudin-11 [K06087]
CLDN23 (112306681): LOW QUALITY PROTEIN: claudin-23 [K06087]
CLDN22 (112306760): claudin-22 [K06087]
112306761: putative claudin-24 [K06087]
CLDN7 (112308639): claudin-7 [K06087]
CLDN18 (112309977): claudin-18 isoform X1 [K06087]
CLDN10 (112312321): claudin-10 isoform X1 [K06087]
CLDN34 (112313306): claudin-34 [K06087]
CLDN25 (112314173): putative claudin-25 [K06087]
CLDN3 (112314877): claudin-3 [K06087]
CLDN4 (112314881): claudin-4 [K06087]
CLDN15 (112315055): claudin-15 [K06087]
CLDN12 (112319875): claudin-12 [K06087]
OCLN (112321073): occludin isoform X1 [K06088]
CTTN (112317199): src substrate cortactin isoform X1 [K06106]
HCLS1 (112320555): hematopoietic lineage cell-specific protein [K06106]
ABCF2 (112308334): ATP-binding cassette sub-family F member 2 [K06185]
112297214: low affinity immunoglobulin gamma Fc region receptor III-like [K06472]
ABL1 (112306226): tyrosine-protein kinase ABL1 [K06619; EC 2.7.10.2]
IKBKB (112321547): inhibitor of nuclear factor kappa-B kinase subunit beta isoform X1 [K07209; EC 2.7.11.10]
IKBKG (112296261): NF-kappa-B essential modulator isoform X1 [K07210]
PTPN11 (112310448): tyrosine-protein phosphatase non-receptor type 11 [K07293; EC 3.1.3.48]
NCK1 (112309536): cytoplasmic protein NCK1 isoform X1 [K07365]
112301743: tubulin alpha-3 chain-like [K07374]
112301806: tubulin alpha-3 chain [K07374]
TUBA4A (112307747): tubulin alpha-4A chain [K07374]
112307926: tubulin alpha-1D chain-like [K07374]
TUBA8 (112311601): tubulin alpha-8 chain [K07374]
112318375: tubulin alpha-1C chain [K07374]
112318638: tubulin alpha-1A chain [K07374]
TUBA1B (112318639): tubulin alpha-1B chain [K07374]
TUBAL3 (112321272): tubulin alpha chain-like 3 [K07374]
TUBB3 (112296747): LOW QUALITY PROTEIN: tubulin beta-3 chain [K07375]
TUBB2B (112297548): tubulin beta-2B chain [K07375]
TUBB2A (112297549): tubulin beta-2A chain [K07375]
TUBB (112302104): tubulin beta chain [K07375]
TUBB1 (112303881): tubulin beta-1 chain [K07375]
TUBB4B (112306332): tubulin beta-4B chain [K07375]
TUBB4A (112312455): tubulin beta-4A chain [K07375]
TUBB6 (112322846): tubulin beta-6 chain [K07375]
ARHGEF12 (112312981): rho guanine nucleotide exchange factor 12 isoform X1 [K07532]
RAB1A (112297873): ras-related protein Rab-1A [K07874]
ARF1 (112305074): ADP-ribosylation factor 1 [K07937]
ARF6 (112311499): ADP-ribosylation factor 6 [K07941]
EZR (112297289): LOW QUALITY PROTEIN: ezrin [K08007]
LPAR5 (112321636): lysophosphatidic acid receptor 5 [K08390]
CYCS (112306993): cytochrome c [K08738]
112320658: cytochrome c [K08738]
112322221: cytochrome c [K08738]
CXCL8 (112321932): interleukin-8 [K10030]
TLR4 (112306266): toll-like receptor 4 isoform X1 [K10160]
TLR5 (112318779): toll-like receptor 5 [K10168]
MYH10 (112308727): myosin-10 isoform X1 [K10352]
MYH14 (112310058): myosin-14 isoform X1 [K10352]
MYH11 (112315043): myosin-11 [K10352]
MYH9 (112321857): myosin-9 [K10352]
MYO1F (112305104): unconventional myosin-If [K10356]
MYO1G (112306970): unconventional myosin-Ig isoform X1 [K10356]
MYO1B (112307778): unconventional myosin-Ib isoform X1 [K10356]
MYO1C (112308503): unconventional myosin-Ic isoform X1 [K10356]
MYO1D (112308520): unconventional myosin-Id [K10356]
MYO1H (112310491): unconventional myosin-Ih [K10356]
MYO1E (112311434): unconventional myosin-Ie [K10356]
MYO1A (112319043): unconventional myosin-Ia [K10356]
MYO5A (112311036): unconventional myosin-Va [K10357]
MYO5C (112311523): unconventional myosin-Vc [K10357]
MYO5B (112322871): unconventional myosin-Vb [K10357]
MYO6 (112319361): unconventional myosin-VI isoform X1 [K10358]
NUCLEOLIN (112307793): nucleolin [K11294]
ARHGEF1 (112320150): rho guanine nucleotide exchange factor 1 [K12330]
ARHGEF11 (112317318): rho guanine nucleotide exchange factor 11 isoform X1 [K12331]
MYO10 (112321000): unconventional myosin-X [K12559]
ARHGEF2 (112317066): rho guanine nucleotide exchange factor 2 isoform X1 [K12791]
TAB3 (112301988): TGF-beta-activated kinase 1 and MAP3K7-binding protein 3 [K12793]
PYCARD (112304817): LOW QUALITY PROTEIN: apoptosis-associated speck-like protein containing a CARD [K12799]
112304871: LOW QUALITY PROTEIN: apoptosis-associated speck-like protein containing a CARD [K12799]
NLRP3 (112305210): NACHT, LRR and PYD domains-containing protein 3 [K12800]
NAIP (112321070): baculoviral IAP repeat-containing protein 1 [K12807]
NHERF1 (112298631): Na(+)/H(+) exchange regulatory cofactor NHE-RF1 [K13365]
SEC24B (112296288): protein transport protein SEC24 [K14007]
SEC24C (112305421): protein transport protein SEC24 [K14007]
SEC24D (112312591): protein transport protein SEC24 [K14007]
SEC24A (112318202): protein transport protein SEC24 [K14007]
BAK1 (112302219): bcl-2 homologous antagonist/killer isoform X1 [K14021]
ACTR2 (112297870): actin-related protein 2 [K17260]
ROCK2 (112297718): rho-associated protein kinase 2 isoform X1 [K17388; EC 2.7.11.39]
CYTH1 (112298691): cytohesin [K18441]
CYTH2 (112310206): cytohesin [K18441]
CYTH3 (112319483): cytohesin [K18441]
CYTH4 (112321837): cytohesin [K18441]
ACTR3B (112308276): actin-related protein 3B isoform X1 [K18584]
ACTR3 (112313015): actin-related protein 3 [K18584]
WIPF1 (112305742): WAS/WASL-interacting protein [K19475]
WIPF3 (112306885): WAS/WASL-interacting protein [K19475]
WIPF2 (112316218): WAS/WASL-interacting protein [K19475]
NCK2 (112315145): cytoplasmic protein NCK2 isoform X1 [K19862]
BAIAP2L1 (112319513): BAI1-associated protein 2-like protein 1 [K20127]
TMED10 (112311126): p24 family protein delta-1 [K20352]
TMBIM6 (112318302): Bax inhibitor 1 [K21889]
NLRP4 (112313883): NACHT, LRR and PYD domains-containing protein 4 [K22265]
WASL (112299941): neural Wiskott-Aldrich syndrome protein isoform X1 [K23612]
ABI1 (112319258): abl interactor 1 [K23649]

This pathway is Pathogenic Escherichia coli infection - Desmodus rotundus (common vampire bat).
KEGG pathway dro05130
Class: Human Diseases > Infectious disease: bacterial

Enteropathogenic E. coli (EPEC) and enterohemorrhagic E. coli (EHEC) are closely related pathogenic strains of Escherichia coli. The hallmark of EPEC/EHEC infections is induction of attaching and effacing (A/E) lesions that damage intestinal epithelial cells. The capacity to form A/E lesions is encoded mainly by the locus of enterocyte effacement (LEE) pathogenicity island. Tir, Map, EspF, EspG are known LEE-encoded effector proteins secreted via the type III secretion system, which is also LEE-encoded, into the host cell. EPEC and EHEC Tir's link the extracellular bacterium to the cell cytoskeleton. Map and EspF are involved in mitochondrion membrane permeabilization. EspG interacts with tubulins and stimulates microtubule destabilization. LEE-encoded adhesin or intimin (Eae) is exported via the general secretory pathway to the periplasm, where it is inserted into the outer membrane. In addition to Tir, two potential host cell-carried intimin receptors, beta1 integrin (ITGB1) and nucleolin (NCL), have so far been identified. The distinguishing feature of EHEC is the elaboration of Shiga-like toxin (Stx). Stx cleaves ribosomal RNA, thereby disrupting protein synthesis and killing the intoxicated epithelial or endothelial cells.
